MapMan bin: Lipid metabolism > glycerolipid biosynthesis > phosphatidate > mitochondrial lysophosphatidate biosynthesis > glycerol-3-phosphate acyltransferase (GPAT1-3)
Species: Secale cereale
Database: MapMan bin assignment (PLAZA 5.0)
Identifier: 5.2.1.3.1
Parent bin: Lipid metabolism > glycerolipid biosynthesis > phosphatidate > mitochondrial lysophosphatidate biosynthesis

Genes assigned to this bin (11):
- GWHGASIY043824
- GWHGASIY015247
- GWHGASIY012863
- GWHGASIY035807
- GWHGASIY037271
- GWHGASIY006281
- GWHGASIY006894
- GWHGASIY015249
- GWHGASIY042500
- GWHGASIY014382
- GWHGASIY016363
